Organism: Theobroma cacao
Source: CocoaCyc enzyme list, placed on PMN pathways by enzyme name (computationally predicted pathway/genome database)

Reactions in order:
1. D-glucopyranose 6-phosphate <=> α-D-glucopyranose 1-phosphate (EC 5.4.2.2)
   enzyme: phosphoglucomutase, encoded by Thecc.10G075100, Thecc.03G027000, Thecc.03G166400, Thecc.02G288300, Thecc.02G286500
2. dTTP + α-D-glucopyranose 1-phosphate + H+ => dTDP-α-D-glucose + diphosphate (EC 2.7.7.24)
   no enzyme is linked to this step in the database
3. dTDP-α-D-glucose => H2O + dTDP-4-dehydro-6-deoxy-α-D-glucopyranose (EC 4.2.1.46)
   enzyme: dTDP-glucose 4,6-dehydratase, encoded by Thecc.05G326100
4. dTDP-4-dehydro-6-deoxy-α-D-glucopyranose => dTDP-4-dehydro-β-L-rhamnose (EC 5.1.3.13)
   enzyme: dTDP-4-dehydrorhamnose 3,5-epimerase, encoded by Thecc.03G269100, Thecc.03G268900, Thecc.03G269000
5. dTDP-4-dehydro-β-L-rhamnose + NADPH + H+ => dTDP-β-L-rhamnose + NADP+ (EC 1.1.1.133)
   no enzyme is linked to this step in the database

Genes (9): Thecc.10G075100, Thecc.03G027000, Thecc.03G166400, Thecc.02G288300, Thecc.02G286500, Thecc.05G326100, Thecc.03G269100, Thecc.03G268900, Thecc.03G269000

Pathway name: dTDP-L-rhamnose biosynthesis

Identifier: DTDPRHAMSYN-PWY
Pathway class: dTDP-sugar Biosynthesis
Evidence in the reference record: experimental

Summary (from the reference record of this pathway):
β-L-rhamnopyranose is a deoxysugar that functions as a building block of the glycan component of the lipopolysaccharide present in ECA, the enterobacterial common antigen, and of the O-antigens of many bacterial species [PMID 11114506, 14670712]. L-rhamnose is also a component of the plant cell wall pectic polysaccharides rhamnogalacturonan type I and rhamnogalacturonan type II and is present in diverse plant secondary metabolites including anthocyanins, flavonoids and triterpenoids. L-rhamnose has also been observed in archaebacteria. For example, it is the terminal saccharide of the tetrasaccharide attached to the surface (S)-layer glycoprotein Asn-498 of the halophilic archaeon Haloferax volcanii [PMID 22029420, 24194539, 24831810]. Some bacteria such as the actinomycete Saccharopolyspora spinosa also utilize β-L-rhamnopyranose as a component of secondary metabolites (see spinosyn A biosynthesis for an example) [PMID 11544225] [PMID 19126547]. Like most deoxysugars, β-L-rhamnopyranose is synthesized in the activated form of a nucleotide sugar - dTDP-β-L-rhamnose. However, at least in some plants, such as mung bean (Vigna radiata), both dTDP-β-L-rhamnose and UDP-β-L-rhamnose act as sugar donors for the rhamnosylation of flavonoids [PMID 13864832]. Biosynthesis starts with α-D-glucopyranose 1-phosphate, which is activated by dTTP and converted to dTDP-4-dehydro-6-deoxy-α-D-glucopyranose in two steps. The first enzyme of the pathway, RmlA (RfbA) (EC 2.7.7.24), catalyzes the transfer of a thymidylmonophosphate nucleotide to α-D-glucopyranose 1-phosphate [PMID 11053865]. The second enzyme, RmlB (EC 4.2.1.46), catalyzes the oxidation of the C4 hydroxyl group of the sugar, followed by dehydration [PMID 10666612, 11243820]. These two steps are common in the synthesis of many modified sugars used for O-antigen synthesis (see superpathway of dTDP-glucose-derived O-antigen building blocks biosynthesis). dTDP-4-dehydro-6-deoxy-α-D-glucopyranose is then converted to dTDP-4-dehydro-β-L-rhamnose by the action of RmlC (EC 5.1.3.13) [PMID 10089454, 10802738]. In most organisms this enzyme only participates in β-L-rhamnopyranose production, although in some streptomyces species it also participates in synthesis of dTDP-4-O-demethyl-β-L-noviose (see dTDP-4-O-demethyl-β-L-noviose biosynthesis) [PMID 15752721]. The final enzyme of this pathway, EC 1.1.1.133, dTDP-4-dehydrorhamnose reductase, reduces the carbon at the 4th position, resulting in β-L-rhamnopyranose [PMID 10666586]. The pathway is ubiquitous and highly conserved in both Gram-positive and Gram-negative bacteria. It is also found in plants, fungi, and lower eukaryotes [PMID 27009306]. The last two enzymatic activities (epimerase and reductase) are performed in plants by one bifunctional enzyme, NRS/ER [PMID 15020741].
